# Xylene degradation - Mycolicibacterium fallax
KEGG pathway mfx00622
Organism: Mycolicibacterium fallax (Prokaryotes > Bacteria > Actinomycetota > Mycolicibacterium)
The steps and any description are KEGG's general ones. This genome's genes are matched to them by orthology.
Class: Metabolism > Xenobiotics biodegradation and metabolism

Reactions
  2-Hydroxy-2,4-pentadienoate => 4-Hydroxy-2-oxopentanoate. 2-Hydroxy-2,4-pentadienoate + H2O <=> 4-Hydroxy-2-oxopentanoate (R02601, EC 4.2.1.80). Catalysed by 2-keto-4-pentenoate hydratase: MFAL_33580.
  4-Hydroxy-2-oxopentanoate => Pyruvate + Acetaldehyde. Acetaldehyde + Pyruvate <=> 4-Hydroxy-2-oxopentanoate (R00750, EC 4.1.3.39). Catalysed by 4-hydroxy 2-oxovalerate aldolase: bphI-2 (MFAL_33600).
  Acetaldehyde <=> Acetyl-CoA. Acetaldehyde + CoA + NAD+ <=> Acetyl-CoA + NADH + H+ (R00228, EC 1.2.1.10). Catalysed by acetaldehyde dehydrogenase: mhpF (MFAL_33590).
